A KEGG organism pathway
Organism: Desulfitobacterium nosdiversum (Prokaryotes > Bacteria > Clostridia > Desulfitobacterium)
Projected from a reference pathway through KEGG orthologs, so not all of it need apply to this organism.
Only part of this genome's gene assignments is listed here.

Genes:
groL (ACHOLT_18365): chaperonin GroEL [K04077; EC 5.6.1.7]

The pathway described above: Integrated stress response (ISR) signaling pathway - Desulfitobacterium nosdiversum
KEGG pathway dns04156
Class: Cellular Processes > Cell growth and death
